Organism: Halosegnis sp. DT85, genome GCF_029338355.1 (Euryarchaeota); 12 of 15 orthologous groups of one pathway present.

- NuoB, NADH:ubiquinone oxidoreductase 20 kD subunit (chain B) or related Fe-S oxidoreductase (COG0377; EC 7.1.1.2): P2T37_RS11640 (WP_276234111.1, 228 aa)
  a ubiquinone + NADH + 5 H(+)(in) = a ubiquinol + NAD(+) + 4 H(+)(out)
- NuoD, NADH:ubiquinone oxidoreductase 49 kD subunit (chain D) (COG0649; EC 7.1.1.2): P2T37_RS11645 (WP_276234112.1, 559 aa)
  a ubiquinone + NADH + 5 H(+)(in) = a ubiquinol + NAD(+) + 4 H(+)(out)
- NuoK, NADH:ubiquinone oxidoreductase subunit 11 or 4L (chain K) (COG0713; EC 7.1.1.2): P2T37_RS11670 (WP_276234117.1, 101 aa)
  a ubiquinone + NADH + 5 H(+)(in) = a ubiquinol + NAD(+) + 4 H(+)(out)
- NuoA, NADH:ubiquinone oxidoreductase subunit 3 (chain A) (COG0838; EC 7.1.1.2): P2T37_RS11635 (WP_276234110.1, 136 aa)
  a ubiquinone + NADH + 5 H(+)(in) = a ubiquinol + NAD(+) + 4 H(+)(out)
- NuoJ, NADH:ubiquinone oxidoreductase subunit 6 (chain J) (COG0839; EC 7.1.1.2): P2T37_RS11660 (WP_276234115.1, 93 aa)
  a ubiquinone + NADH + 5 H(+)(in) = a ubiquinol + NAD(+) + 4 H(+)(out)
- NuoC, NADH:ubiquinone oxidoreductase 27 kD subunit (chain C) (COG0852; EC 7.1.1.2): P2T37_RS11645 (WP_276234112.1, 559 aa)
  a ubiquinone + NADH + 5 H(+)(in) = a ubiquinol + NAD(+) + 4 H(+)(out)
- NuoH, NADH:ubiquinone oxidoreductase subunit 1 (chain H) (COG1005; EC 7.1.1.2): P2T37_RS11650 (WP_276234113.1, 367 aa)
  a ubiquinone + NADH + 5 H(+)(in) = a ubiquinol + NAD(+) + 4 H(+)(out)
- NuoN, NADH:ubiquinone oxidoreductase subunit 2 (chain N) (COG1007; EC 7.1.1.2): P2T37_RS11685 (WP_276234120.1, 492 aa)
  a ubiquinone + NADH + 5 H(+)(in) = a ubiquinol + NAD(+) + 4 H(+)(out)
- NuoM, NADH:ubiquinone oxidoreductase subunit 4 (chain M) (COG1008; EC 7.1.1.2): P2T37_RS11680 (WP_276234119.1, 517 aa)
  a ubiquinone + NADH + 5 H(+)(in) = a ubiquinol + NAD(+) + 4 H(+)(out)
- NuoL, Membrane H+-translocase/NADH:ubiquinone oxidoreductase subunit 5 (chain L)/Multisubunit Na+/H+ antiporter, MnhA subunit (COG1009; EC 7.1.1.2): P2T37_RS11290 (WP_276234038.1, 826 aa), P2T37_RS11675 (WP_276234118.1, 684 aa)
  a ubiquinone + NADH + 5 H(+)(in) = a ubiquinol + NAD(+) + 4 H(+)(out)
- NuoI, Formate hydrogenlyase subunit 6/NADH:ubiquinone oxidoreductase 23 kD subunit (chain I) (COG1143; EC 7.1.1.2): P2T37_RS11655 (WP_276234114.1, 153 aa), P2T37_RS14260 (WP_276234626.1, 109 aa), P2T37_RS14505 (WP_276234675.1, 704 aa)
  a ubiquinone + NADH + 5 H(+)(in) = a ubiquinol + NAD(+) + 4 H(+)(out)
- NuoF, NADH:ubiquinone oxidoreductase, NADH-binding 51 kD subunit (chain F) (COG1894; EC 7.1.1.2): P2T37_RS01600 (WP_276234996.1, 486 aa)
  a ubiquinone + NADH + 5 H(+)(in) = a ubiquinol + NAD(+) + 4 H(+)(out)
Not found in this genome: NuoG (COG1034), NuoE (COG1905), NDUFA12 (COG3761)

Pathway or system: NADH dehydrogenase.
